9785 (GEMsforTrophicLevels): Bile acid biosynthesis (part 2 of 2)
Organism: Loxodonta africana
244 reactions and 86 genes.

126. Acyl-Coenzyme A Oxidase 2, Branched Chain (ACOX22x), EC 1.3.3.6
   3alpha,7alpha-dihydroxy-5beta-cholest-24-enoyl-CoA + FADH2 + 0.5 O2 -> (24R,25R)3alpha,7alpha,24-trihydroxy-5beta-cholestanoyl-CoA + FAD  (peroxisome)
   Genes: ACOX2
   Evidence: PMID 11181649

127. Peroxisomal Thiolase 2 (SCP2x), EC 2.7.7.4
   7 3alpha,7alpha-dihydroxy-5beta-cholest-24-enoyl-CoA + 3 CO2 + 8 CoA + 2 H2O -> 8 propanoyl-CoA + 7 Chenodeoxyglycocholoyl Coenzyme A  (peroxisome)
   Genes: SCP2
   Evidence: PMID 1703300

128. Bile Acid Coenzyme A: Amino Acid N-Acyltransferase (BAAT3x), EC 2.3.1.65
   glycine + Chenodeoxyglycocholoyl Coenzyme A -> CoA + glycochenodeoxycholate  (peroxisome)
   Genes: BAAT

129. Alpha-Methylacyl Coenzyme A Racemase (Reductase) (AMACR2p), EC 5.1.99.4
   25(R)DHCA-CoA + 0.5 O2 -> 3alpha,7alpha-dihydroxy-5beta-cholest-24-enoyl-CoA + H2O  (peroxisome)
   Genes: AMACR

130. Propionyl Coenzyme A C2-Trimethyltridecanoyltransferase (RE1836X), EC 2.3.1.154
   25(R)DHCA-CoA + CoA + O2 -> chenodeoxycholoyl-CoA + H2O + propanoyl-CoA  (peroxisome)
   Genes: SCP2
   Evidence: PMID 10706581

131. HMR_1727, EC 6.2.1.7
   AMP + chenodeoxycholoyl-CoA + PPi <-> ATP + chenodiol + CoA  (endoplasmic reticulum)
   Genes: SLC27A5 or SLC27A2
   Evidence: PMID 10749848, 10884298, 15026425, 438652, 6173037

132. Cholesterol 24-Hydroxylase (HMR_1735), EC 1.14.13.98
   cholesterol + H+ + NADPH + O2 -> 24-hydroxycholesterol + H2O + NADP+  (cytosol)
   Genes: LOC100677635
   Evidence: PMID 14640697, 10377398

133. 24-Hydroxycholesterol 7Alpha-Hydroxylase (HMR_1737), EC 1.14.13.99
   24-hydroxycholesterol + H+ + NADPH + O2 -> cholest-5-ene-3beta,7alpha,24(S)-triol + H2O + NADP+  (cytosol)
   Genes: LOC100658257
   Evidence: PMID 10748047

134. Cholest-5-Ene-3Beta, 7Alpha-Diol 3Beta-Dehydrogenase (HMR_1738), EC 1.1.1.181
   cholest-5-ene-3beta,7alpha,24(S)-triol + NAD+ -> 4-cholesten-7alpha,24(S)-diol-3-one + H+ + NADH  (cytosol)
   Genes: HSD3B7
   Evidence: PMID 12679481, 11067870

135. Delta4-3-Oxosteroid 5Beta-Reductase (HMR_1741), EC 1.3.1.3
   4-cholesten-7alpha,24(S)-diol-3-one + H+ + NADPH -> 5beta-cholestan-7alpha,24(S)-diol-3-one + NADP+  (cytosol)
   Genes: AKR1D1
   Evidence: PMID 7508385

136. Delta4-3-Oxosteroid 5Beta-Reductase (HMR_1740), EC 1.3.1.3
   4-cholesten-7alpha,12alpha,24(S)-triol-3-one + H+ + NADPH -> 5beta-cholestan-7alpha,12alpha,24(S)-triol-3-one + NADP+  (cytosol)
   Genes: AKR1D1
   Evidence: PMID 7508385

137. Cholestanetriol 26-Monooxygenase (HMR_1746), EC 1.14.13.15
   5beta-cholestan-3alpha,7alpha,12alpha,24(S)-tetrol + H+ + NADPH + O2 -> 5beta-cholestan-3alpha,7alpha,12alpha,24(S),27-pentol + H2O + NADP+  (mitochondria)
   Genes: LOC100662261
   Evidence: PMID 1708392, 2019602, 9660774

138. Cholestanetriol 26-Monooxygenase (HMR_1748), EC 1.14.13.15
   5beta-cholestan-3alpha,7alpha,12alpha,24(S),27-pentol + H+ + NADPH + O2 -> 3alpha,7alpha,12alpha,24(S)-tetrahydroxy-5beta-cholestan-27-al + 2 H2O + NADP+  (mitochondria)
   Genes: LOC100662261
   Evidence: PMID 1708392, 9660774

139. Cholestanetriol 26-Monooxygenase (HMR_1750), EC 1.14.13.15
   3alpha,7alpha,12alpha,24(S)-tetrahydroxy-5beta-cholestan-27-al + NADPH + O2 -> H2O + NADP+ + tetraHCA  (mitochondria)
   Genes: LOC100662261
   Evidence: PMID 1708392, 9660774

140. Cholestanetriol 26-Monooxygenase (HMR_1747), EC 1.14.13.15
   5beta-cholestan-3alpha,7alpha,24(S)-triol + H+ + NADPH + O2 -> 5beta-cholestan-3alpha,7alpha,24(S),27-tetrol + H2O + NADP+  (mitochondria)
   Genes: LOC100662261
   Evidence: PMID 1708392, 2019602, 9660774

141. Cholestanetriol 26-Monooxygenase (HMR_1749), EC 1.14.13.15
   5beta-cholestan-3alpha,7alpha,24(S),27-tetrol + H+ + NADPH + O2 -> 3alpha,7alpha,24(S)-trihydroxy-5beta-cholestan-27-al + 2 H2O + NADP+  (mitochondria)
   Genes: LOC100662261
   Evidence: PMID 1708392, 9660774

142. Cholestanetriol 26-Monooxygenase (HMR_1751), EC 1.14.13.15
   3alpha,7alpha,24(S)-trihydroxy-5beta-cholestan-27-al + NADPH + O2 -> 3,7,24THCA + H2O + NADP+  (mitochondria)
   Genes: LOC100662261
   Evidence: PMID 1708392, 9660774

143. Cholate Coenzyme A Ligase (HMR_1754), EC 6.2.1.7
   ATP + CoA + tetraHCA -> 25(R)TetraHCA-CoA + AMP + PPi  (cytosol)
   Genes: SLC27A5 or SLC27A2
   Evidence: PMID 10479480, 10749848, 11980911

144. Cholate Coenzyme A Ligase (HMR_1756), EC 6.2.1.7
   3,7,24THCA + ATP + CoA -> 3,7,24THCA-CoA + AMP + PPi  (cytosol)
   Genes: SLC27A5 or SLC27A2
   Evidence: PMID 10479480, 10749848, 11980911

145. Alpha-Methylacyl Coenzyme A Racemase (HMR_1760), EC 5.1.99.4
   25(R)TetraHCA-CoA -> (24R,25R)3alpha,7alpha,12alpha,24-tetrahydroxy-5beta-cholestanoyl-CoA  (peroxisome)
   Genes: AMACR
   Evidence: PMID 7649182, 11060344, 10655068

146. Alpha-Methylacyl Coenzyme A Racemase (HMR_1761), EC 5.1.99.4
   3,7,24THCA-CoA -> (24R,25R)3alpha,7alpha,24-trihydroxy-5beta-cholestanoyl-CoA  (peroxisome)
   Genes: AMACR
   Evidence: PMID 7649182, 11060344, 10655068

147. Cholestanetriol 26-Monooxygenase (HMR_1762), EC 1.14.13.15
   cholesterol + H+ + NADPH + O2 -> 27-hydroxycholesterol + H2O + NADP+  (mitochondria)
   Genes: LOC100662261
   Evidence: PMID 1708392

148. 25/26-Hydroxycholesterol 7Alpha-Hydroxylase (HMR_1765), EC 1.14.13.100
   27-hydroxycholesterol + H+ + NADPH + O2 -> cholest-5-ene-3beta,7alpha,27-triol + H2O + NADP+  (cytosol)
   Genes: LOC100673174
   Evidence: PMID 10588945

149. Cholest-5-Ene-3Beta, 7Alpha-Diol 3Beta-Dehydrogenase (HMR_1766), EC 1.1.1.181
   cholest-5-ene-3beta,7alpha,27-triol + NAD+ -> 4-cholesten-7alpha,27-diol-3-one + H+ + NADH  (cytosol)
   Genes: HSD3B7
   Evidence: PMID 12679481, 11067870

150. Delta4-3-Oxosteroid 5Beta-Reductase (HMR_1769), EC 1.3.1.3
   4-cholesten-7alpha,27-diol-3-one + H+ + NADPH -> 5beta-cholestan-7alpha,27-diol-3-one + NADP+  (cytosol)
   Genes: AKR1D1
   Evidence: PMID 7508385

151. RE2632 (RE2632C), EC 2.1.1.13
   cholest-5-ene-3beta,7alpha,27-triol + H+ + 2 NADPH + 2 O2 -> 3 H2O + 2 NADP+ + 3beta,7alpha-dihydroxy-5-cholestenoate  (cytosol)
   Evidence: PMID 9660774

152. RE1829 (RE1829C)
   NADP+ + 3beta,7alpha-dihydroxy-5-cholestenoate <-> H+ + NADPH + 7alpha-hydroxy-3-oxo-4-cholestenoic acid  (cytosol)
   Evidence: PMID 9660774

153. Delta4-3-Oxosteroid 5Beta-Reductase (HMR_1768), EC 1.3.1.3
   4-cholesten-7alpha,12alpha,27-triol-3-one + H+ + NADPH -> 5beta-cholestan-7alpha,12alpha,27-triol-3-one + NADP+  (cytosol)
   Genes: AKR1D1
   Evidence: PMID 7508385

154. HMR_1776, EC 1.14.99.38
   cholesterol + H+ + NADPH + O2 -> 25-hydroxycholesterol + H2O + NADP+  (endoplasmic reticulum)
   Genes: CH25H
   Evidence: PMID 9852097

155. HMR_1777, EC 1.14.13.100
   25-hydroxycholesterol + H+ + NADPH + O2 -> cholest-5-ene-3beta,7alpha,25-triol + H2O + NADP+  (endoplasmic reticulum)
   Genes: LOC100673174
   Evidence: PMID 10588945

156. HMR_1778
   7alpha,25-dihydroxy-4-cholesten-3-one + H+ + NADH <-> cholest-5-ene-3beta,7alpha,25-triol + NAD+  (endoplasmic reticulum)
   Genes: HSD3B7

157. Cholesterol 25-Hydroxylase (HMR_1781), EC 1.14.99.38
   cholesterol + H+ + NADPH + O2 -> 20-hydroxycholesterol + H2O + NADP+  (endoplasmic reticulum)
   Genes: CH25H
   Evidence: PMID 9852097

158. HMR_1784, EC 1.14.99.38
   cholesterol + H+ + NADPH + O2 -> 26-hydroxycholesterol + H2O + NADP+  (mitochondria)
   Genes: CH25H
   Evidence: PMID 9852097

159. HMR_1790, EC 1.14.13.15
   26-hydroxycholesterol + NADP+ <-> 3beta-hydroxy-5-cholestenal + H+ + NADPH  (mitochondria)
   Genes: LOC100662261
   Evidence: PMID 9660774

160. HMR_1792, EC 1.14.13.15
   3beta-hydroxy-5-cholestenal + H2O + NADP+ <-> 3beta-hydroxy-5-cholestene-27-oate + 2 H+ + NADPH  (mitochondria)
   Genes: LOC100662261
   Evidence: PMID 9660774

161. HMR_1794, EC 1.14.13.15
   3beta-hydroxy-5-cholestene-27-oate + H+ + NADPH + O2 -> 3beta,7alpha-dihydroxy-5-cholestenoate + H2O + NADP+  (mitochondria)
   Genes: LOC100662261
   Evidence: PMID 9660774

162. HMR_1796, EC 1.14.13.15
   3beta,7alpha-dihydroxy-5-cholestenoate + NADP+ -> 7alpha-hydroxy-3-oxo-4-cholestenoic acid + H+ + NADPH  (mitochondria)
   Genes: LOC100662261
   Evidence: PMID 9660774

163. HMR_1798, EC 1.14.13.-
   26-hydroxycholesterol + H+ + NADPH + O2 -> cholest-5-ene-3beta,7alpha,27-triol + H2O + NADP+  (mitochondria)
   Genes: LOC100662261
   Evidence: PMID 11181760, 11067870, 11454857

164. HMR_1800, EC 1.14.13.15
   cholest-5-ene-3beta,7alpha,27-triol + H+ + 2 NADPH + 2 O2 -> 3beta,7alpha-dihydroxy-5-cholestenoate + 3 H2O + 2 NADP+  (mitochondria)
   Genes: LOC100662261
   Evidence: PMID 9660774

165. RE2814 (RE2814M), EC 3.5.1.14
   26-hydroxycholesterol + NAD+ <-> H+ + NADH + 7alpha-hydroxycholest-4-en-3-one  (mitochondria)

166. 3Alpha-Hydroxysteroid 3-Dehydrogenase (Si-Specific) (RE1810M), EC 1.1.1.50
   5beta-cholestane-3alpha,7alpha-diol + 2 NADP+ <-> 2 H+ + 2 NADPH + 7alpha-hydroxycholest-4-en-3-one  (mitochondria)
   Evidence: PMID 11454857

167. Cholesterol 25-Hydroxylase (HMR_1785), EC 1.14.99.38
   cholesterol + H+ + NADPH + O2 -> 26-hydroxycholesterol + H2O + NADP+  (endoplasmic reticulum)
   Genes: CH25H
   Evidence: PMID 9852097

168. HMR_1787
   26-hydroxycholesterol + NAD+ -> 7alpha-hydroxycholest-4-en-3-one + H+ + NADH  (endoplasmic reticulum)

169. Oxysterol 7Alpha-Hydroxylase (P4507B12r), EC 1.14.13.17
   26-hydroxycholesterol + H+ + NADPH + O2 -> H2O + NADP+ + cholest-5-ene-3beta,7alpha,27-triol  (endoplasmic reticulum)
   Genes: LOC100673174

170. Cholesterol 25-Hydroxylase (HMR_1786), EC 1.14.99.38
   cholesterol + H+ + NADPH + O2 -> 26-hydroxycholesterol + H2O + NADP+  (cytosol)
   Genes: CH25H
   Evidence: PMID 9852097

171. HMR_1797, EC 1.14.13.-
   26-hydroxycholesterol + H+ + NADPH + O2 -> cholest-5-ene-3beta,7alpha,27-triol + H2O + NADP+  (cytosol)
   Genes: LOC100662261
   Evidence: PMID 11181760, 11067870, 11454857

172. RE1827 (RE1827C), EC 5.3.3.1
   26-hydroxycholesterol + NADP+ <-> H+ + NADPH + 3beta-hydroxy-5-cholestenal  (cytosol)
   Evidence: PMID 9660774

173. RE1830 (RE1830C), EC 1.14.13.67
   H2O + NADP+ + 3beta-hydroxy-5-cholestenal <-> 2 H+ + NADPH + 3beta-hydroxy-5-cholestene-27-oate  (cytosol)
   Evidence: PMID 9660774

174. RE1828 (RE1828C)
   H+ + NADPH + O2 + 3beta-hydroxy-5-cholestene-27-oate -> H2O + NADP+ + 3beta,7alpha-dihydroxy-5-cholestenoate  (cytosol)
   Evidence: PMID 9660774

175. HMR_1810, EC 1.14.13.67
   5beta-cholestan-3alpha,7alpha,12alpha-triol + H+ + NADPH + O2 -> 5beta-cholestane-3alpha,7alpha,12alpha,25-tetrol + H2O + NADP+  (endoplasmic reticulum)
   Genes: ENSLAFG00000025597 or LOC100677295
   Evidence: PMID 11454857, 9931427, 10706592

176. HMR_1811, EC 1.14.13.15
   5beta-cholestane-3alpha,7alpha,12alpha,25-tetrol + H+ + NADPH + O2 -> 5beta-cholestane-3alpha,7alpha,12alpha,24s,25-pentol + H2O + NADP+  (endoplasmic reticulum)
   Genes: LOC100662261
   Evidence: PMID 11454857

177. HMR_1813, EC 1.1.1.-
   3alpha,7alpha,12alpha,25-tetrahydroxy-5beta-cholestane-24-one + H+ + NADPH <-> 5beta-cholestane-3alpha,7alpha,12alpha,24s,25-pentol + NADP+  (endoplasmic reticulum)
   Genes: HSD17B14 or LOC100670136 or HSD3B7 or SDR42E1 or LOC100673621 or HSD11B2 or RDH13 or ENSLAFG00000013097 or SDR16C5 or MDH1B or CBR4 or CTBP1 or RDH10 or DHRS2 or SDR9C7 or HTATIP2 or RDH14 or RDH12 or HSD17B11 or SDR42E2 or HSD17B8 or ENSLAFG00000031875 or ENSLAFG00000032762
   Evidence: PMID 9931427, 10706592

178. HMR_1815, EC 1.14.13.67
   5beta-cholestane-3alpha,7alpha,12alpha,25-tetrol + H+ + NADPH + O2 -> 5beta-cholestane-3alpha,7alpha,12alpha,23,25-pentol + H2O + NADP+  (endoplasmic reticulum)
   Genes: ENSLAFG00000025597 or LOC100677295
   Evidence: PMID 10706592, 11454857, 9931427

179. HMR_1817, EC 1.14.13.67
   5beta-cholestane-3alpha,7alpha,12alpha,25-tetrol + H+ + NADPH + O2 -> 5beta-cholestane-3alpha,7alpha,12alpha,24r,25-pentol + H2O + NADP+  (endoplasmic reticulum)
   Genes: ENSLAFG00000025597 or LOC100677295
   Evidence: PMID 11454857, 9931427, 10706592

180. HMR_1819, EC 1.14.13.67
   5beta-cholestane-3alpha,7alpha,12alpha,25-tetrol + H+ + NADPH + O2 -> 5beta-cholestane-3alpha,7alpha,12alpha,25,27-pentol + H2O + NADP+  (endoplasmic reticulum)
   Genes: ENSLAFG00000025597 or LOC100677295
   Evidence: PMID 11454857, 9931427, 10706592

181. HMR_1831, EC 1.14.13.17
   cholate + H2O + NADP+ -> 3alpha,12alpha-dihydroxy-5beta-cholanate + H+ + NADPH + O2  (endoplasmic reticulum)
   Genes: LOC100671887
   Evidence: PMID 12393855, 11344576

182. HMR_1833, EC 6.2.1.7
   3alpha,12alpha-dihydroxy-5beta-cholanate + ATP + CoA <-> AMP + deoxycholoyl-CoA + PPi  (endoplasmic reticulum)
   Genes: SLC27A5 or SLC27A2
   Evidence: PMID 6639941

183. UDP-Glucuronosyltransferase (UGT) ER (deoxycholic acid) (DCA24GSr), EC 2.4.1.17
   3alpha,12alpha-dihydroxy-5beta-cholanate + UDP-glucuronate -> UDP + Deoxycholic acid-24glucuronide, CDA-24G  (endoplasmic reticulum)
   Genes: ENSLAFG00000028113 or ENSLAFG00000028119 or ENSLAFG00000030781 or ENSLAFG00000031087
   Evidence: PMID 23756265, 21995321

184. UDP-Glucuronosyltransferase (UGT) ER (deoxycholic acid) (DCA3GSr), EC 2.4.1.17
   3alpha,12alpha-dihydroxy-5beta-cholanate + UDP-glucuronate -> UDP + Deoxycholic acid-3glucuronide, CDA-3G  (endoplasmic reticulum)
   Genes: ENSLAFG00000028113 or ENSLAFG00000028119 or ENSLAFG00000030781 or ENSLAFG00000031087
   Evidence: PMID 23756265, 21995321

185. HMR_1837, EC 2.3.1.65
   CoA + H+ + taurodeoxycholate <-> deoxycholoyl-CoA + taurine  (peroxisome)
   Genes: BAAT
   Evidence: PMID 11980911, 10884298

186. HMR_1842, EC 6.2.1.-, 2.3.1.65
   AMP + H+ + PPi + taurolithocholate <-> ATP + lithocholate + taurine  (peroxisome)
   Genes: BAAT
   Evidence: PMID 11980911

187. HMR_1845, EC 6.2.1.-, 2.3.1.65
   AMP + glycolithocholate + H+ + PPi <-> ATP + glycine + lithocholate  (peroxisome)
   Genes: BAAT
   Evidence: PMID 11980911

188. HMR_1846, EC 2.8.2.14
   glycolithocholate + PAPS -> H+ + PAP + sulfoglycolithocholate  (cytosol)
   Genes: ENSLAFG00000025981 or ENSLAFG00000026535

189. HMR_3908, EC 1.13.11.20
   cysteine + O2 -> 3-sulfinoalanine + 2 H+  (cytosol)
   Genes: CDO1
   Evidence: PMID 7524679

190. HMR_3910, EC 4.1.1.15, 4.1.1.29
   3-sulfinoalanine + 2 H+ -> CO2 + hypotaurine  (cytosol)
   Genes: GAD1 or GAD2 or CSAD
   Evidence: PMID 1516767, 6128735, 6956856

191. HMR_8063
   2 3-sulfinoalanine + 2 H+ + O2 -> 2 L-cysteate  (cytosol)

192. HMR_8065, EC 4.1.1.15, 4.1.1.29
   H+ + L-cysteate -> CO2 + taurine  (cytosol)
   Genes: GAD1 or GAD2 or CSAD

193. HMR_8064
   2 3-sulfinoalanine + 2 H+ + O2 -> 2 L-cysteate  (mitochondria)

194. Cytochrome P450, Family 46, Subfamily A, Polypeptide 1 (P45046A1r), EC 1.14.13.98
   cholesterol + H+ + NADPH + O2 -> H2O + NADP+ + 24-hydroxycholesterol  (endoplasmic reticulum)
   Genes: LOC100677635

195. Oxysterol 7-Alpha-Hydroxylase (P45039A1r), EC 1.14.13.15
   H+ + NADPH + O2 + 24-hydroxycholesterol -> H2O + NADP+ + cholest-5-ene-3beta,7alpha,24(S)-triol  (endoplasmic reticulum)
   Genes: LOC100658257

196. Steroid Delta-Isomerase (RE1796C), EC 5.3.3.1
   NAD+ + 7alpha-hydroxycholesterol <-> 7alpha-hydroxycholest-4-en-3-one + H+ + NADH  (cytosol)
   Evidence: PMID 10599696, 11067870, 11454857, 1401999

197. HMR_1673, EC 1.3.1.3, 1.3.99.6
   7alpha-hydroxycholest-4-en-3-one + H+ + NADPH -> 7alpha-hydroxy-5beta-cholestan-3-one + NADP+  (cytosol)
   Genes: AKR1D1
   Evidence: PMID 7508385

198. Quinine 3-Monooxygenase (RE1806C), EC 1.14.13.67
   5beta-cholestan-3alpha,7alpha,12alpha-triol + H+ + NADPH + O2 -> H2O + NADP+ + 5beta-cholestane-3alpha,7alpha,12alpha,25-tetrol  (cytosol)
   Evidence: PMID 10706592, 11454857, 9931427

199. Quinine 3-Monooxygenase (RE1809C), EC 1.14.13.67
   H+ + NADPH + O2 + 5beta-cholestane-3alpha,7alpha,12alpha,25-tetrol -> H2O + NADP+ + 5beta-cholestane-3alpha,7alpha,12alpha,23,25-pentol  (cytosol)
   Evidence: PMID 10706592, 11454857, 9931427

200. Quinine 3-Monooxygenase (RE1811C), EC 1.14.13.67
   H+ + NADPH + O2 + 5beta-cholestane-3alpha,7alpha,12alpha,25-tetrol -> H2O + NADP+ + 5beta-cholestane-3alpha,7alpha,12alpha,24r,25-pentol  (cytosol)
   Evidence: PMID 10706592, 11454857, 9931427

201. Quinine 3-Monooxygenase (RE1812C), EC 1.14.13.67
   H+ + NADPH + O2 + 5beta-cholestane-3alpha,7alpha,12alpha,25-tetrol -> H2O + NADP+ + 5beta-cholestane-3alpha,7alpha,12alpha,25,27-pentol  (cytosol)
   Evidence: PMID 10706592, 11454857, 9931427

202. RE1826 (RE1826C), EC 1.1.1.1
   5beta-cholestane-3alpha,7alpha-diol + H+ + NADPH + O2 -> H2O + NADP+ + 5beta-cholestane-3alpha,7alpha,27-triol  (cytosol)
   Evidence: PMID 11454857

203. RE1804 (RE1804C), EC 1.5.3.11
   NAD+ + 5beta-cholestane-3alpha,7alpha,27-triol <-> 3alpha,7alpha-dihydroxy-5beta-cholestan-26-al + H+ + NADH  (cytosol)
   Evidence: PMID 9660774

204. HMR_1692, EC 1.2.1.3
   3alpha,7alpha-dihydroxy-5beta-cholestan-26-al + H2O + NAD+ <-> 3alpha,7alpha-dihydroxy-5beta-cholestanate + 2 H+ + NADH  (cytosol)
   Genes: ALDH3A2 or ALDH9A1 or ALDH2 or ALDH7A1 or ALDH1B1
   Evidence: PMID 11182138, 8155713, 9538213

205. HMR_1697, EC 6.2.1.28, 6.2.1.7
   3alpha,7alpha-dihydroxy-5beta-cholestanate + ATP + CoA -> 25(R)DHCA-CoA + AMP + PPi  (cytosol)
   Genes: SLC27A5 or SLC27A2
   Evidence: PMID 10479480, 10749848, 11980911

206. Propionyl Coenzyme A C2-Trimethyltridecanoyltransferase (RE1836C), EC 2.3.1.154
   25(R)DHCA-CoA + CoA + O2 -> chenodeoxycholoyl-CoA + H2O + propanoyl-CoA  (cytosol)
   Evidence: PMID 10706581

207. HMR_1718, EC 3.1.2.2
   chenodeoxycholoyl-CoA + H2O -> chenodiol + CoA + H+  (cytosol)
   Genes: ACOT7 or BAAT or LOC100670605 or ACOT4 or ACOT6
   Evidence: PMID 11673457, 11454857, 10944470, 10817395

208. HMR_1726, EC 6.2.1.7
   AMP + chenodeoxycholoyl-CoA + PPi <-> ATP + chenodiol + CoA  (cytosol)
   Genes: SLC27A5 or SLC27A2
   Evidence: PMID 10749848, 10884298, 15026425, 438652, 6173037

209. HMR_1729, EC 2.8.2.14
   chenodiol + PAPS -> H+ + PAP + sulfochenodeoxycholate  (cytosol)
   Genes: ENSLAFG00000025981 or ENSLAFG00000026535

210. HMR_1730, EC 3.1.6.2
   H2O + sulfochenodeoxycholate -> chenodiol + H+ + sulfate  (cytosol)
   Genes: ENSLAFG00000015149
   Evidence: PMID 1606923, 10049998

211. RE1807 (RE1807C), EC 5.3.3.8
   3alpha,7alpha-dihydroxy-5beta-cholestan-26-al + H2O + NADP+ <-> 3alpha,7alpha-dihydroxy-5beta-cholestanate + 2 H+ + NADPH  (cytosol)
   Evidence: PMID 9660774

212. RE2633 (RE2633C), EC 1.11.1.7
   NADP+ + 5beta-cholestane-3alpha,7alpha,12alpha,24s,25-pentol <-> H+ + NADPH + 3alpha,7alpha,12alpha,25-tetrahydroxy-5beta-cholestane-24-one  (cytosol)
   Evidence: PMID 10706592, 9931427

213. Aldehyde Dehydrogenase (NAD+) (RE3346R), EC 1.2.1.3
   3alpha,7alpha,12alpha-trihydroxy-5beta-cholestanate + 2 H+ + NADH <-> H2O + NAD+ + 3alpha,7alpha,12alpha-trihydroxy-5beta-cholestan-27-al  (endoplasmic reticulum)
   Genes: ENSLAFG00000002913 or ALDH3A2
   Evidence: PMID 1591235

214. Formation of 7-Ketolithocholate (7KLITCHOLc)
   H+ + NADPH + O2 + Chenodeoxycholate -> 2 H2O + NADP+ + 7-Ketolithocholate  (cytosol)
   Evidence: PMID 11344576, 6631218

215. Formation of Ursodeoxycholate (HC02194c)
   H+ + NADPH + 7-Ketolithocholate -> NADP+ + ursodeoxycholate  (cytosol)
   Evidence: PMID 11344576, 6631218

216. Formation of Ursodeoxycholyl Coa (URSCHOLCOAc)
   ATP + CoA + ursodeoxycholate -> AMP + PPi + Ursodeoxycholyl Coenzyme A  (cytosol)
   Evidence: PMID 11344576, 6631218

217. Ursodeoxycholic acid sulfotransferase (UDCASULT), EC 2.8.2.14
   PAPS + ursodeoxycholate -> H+ + PAP + Ursodeoxycholic acid 3-sulfate  (cytosol)
   Genes: ENSLAFG00000025981 or ENSLAFG00000026535
   Evidence: PMID 16949895, 19131563, 25210150

218. HMR_10128
   ATP + CoA + ursodeoxycholate -> AMP + PPi + ursodeoxycholoyl-CoA  (cytosol)

219. HMR_10129
   H2O + ursodeoxycholoyl-CoA -> CoA + H+ + ursodeoxycholate  (cytosol)

220. 3-dehydro-chenodehydroxycholic acid formation (3DHCDCAS), EC 1.14.13.97
   H+ + NADPH + O2 + Chenodeoxycholate -> 2 H2O + NADP+ + 3-Dehydrochenodeoxychollyc acid; 7oxo-3alpha-hydroxy-5beta-cholan-24-oic acid  (cytosol)
   Genes: ENSLAFG00000025597 or LOC100677295
   Evidence: PMID 15708356, 17263554

221. UDP-Glucuronosyltransferase (UGT) cytosolic (chenodeoxycholic acid) (CDCA24GSc), EC 2.4.1.17
   UDP-glucuronate + Chenodeoxycholate -> UDP + Chenodeoxycholic acid-24glucuronide, CDCA-24G  (cytosol)
   Genes: ENSLAFG00000026824 or ENSLAFG00000028960
   Evidence: PMID 17058234, 23756265, 25210150

222. UDP-Glucuronosyltransferase (UGT) (chenodeoxycholic acid) (CDCA24GSr), EC 2.4.1.17
   UDP-glucuronate + Chenodeoxycholate -> UDP + Chenodeoxycholic acid-24glucuronide, CDCA-24G  (endoplasmic reticulum)
   Genes: ENSLAFG00000026824 or ENSLAFG00000028960
   Evidence: PMID 17058234, 23756265, 25210150

223. UDP-Glucuronosyltransferase (UGT) cytosolic (chenodeoxycholic acid) (CDCA3GSc), EC 2.4.1.17
   UDP-glucuronate + Chenodeoxycholate -> UDP + Chenodeoxycholic acid-3glucuronide, CDCA-3G  (cytosol)
   Genes: ENSLAFG00000028113 or ENSLAFG00000028119 or ENSLAFG00000030781 or ENSLAFG00000031087
   Evidence: PMID 17058234, 23756265, 25210150, 16749861, 10529008

224. UDP-Glucuronosyltransferase (UGT) ER (chenodeoxycholic acid) (CDCA3GSr), EC 2.4.1.17
   UDP-glucuronate + Chenodeoxycholate -> UDP + Chenodeoxycholic acid-3glucuronide, CDCA-3G  (endoplasmic reticulum)
   Genes: ENSLAFG00000028113 or ENSLAFG00000028119 or ENSLAFG00000030781 or ENSLAFG00000031087
   Evidence: PMID 17058234, 23756265, 25210150, 16749861, 10529008

225. Chenodeoxycholic acid 6alpha-hydroxylase (CDCA6AH), EC 1.14.13.97
   H+ + NADPH + O2 + Chenodeoxycholate -> H2O + NADP+ + Hyocholic acid; gamma-Muricholate  (cytosol)
   Genes: ENSLAFG00000025597 or LOC100677295
   Evidence: PMID 10216279, 17263554

226. UDP-Glucuronosyltransferase (UGT) cytosolic (hyocholic acid) (HCA24GSc), EC 2.4.1.17
   UDP-glucuronate + Hyocholic acid; gamma-Muricholate -> UDP + Hyocholic acid-24glucuronide, HCA-24G  (cytosol)
   Genes: ENSLAFG00000028113 or ENSLAFG00000028119 or ENSLAFG00000030781 or ENSLAFG00000031087
   Evidence: PMID 10529008, 8244999, 21995321, 23756265

227. UDP-Glucuronosyltransferase (UGT) cytosolic (hyocholic acid) (HCA6GSc), EC 2.4.1.17
   UDP-glucuronate + Hyocholic acid; gamma-Muricholate -> UDP + Hyocholic acid-6glucuronide, HCA-6G  (cytosol)
   Genes: ENSLAFG00000028113 or ENSLAFG00000028119 or ENSLAFG00000030781 or ENSLAFG00000031087
   Evidence: PMID 10529008, 8244999, 23756265

228. UDP-Glucuronosyltransferase (UGT) (hyocholic acid) (HCA24GSr), EC 2.4.1.17
   UDP-glucuronate + Hyocholic acid; gamma-Muricholate -> UDP + Hyocholic acid-24glucuronide, HCA-24G  (endoplasmic reticulum)
   Genes: ENSLAFG00000028113 or ENSLAFG00000028119 or ENSLAFG00000030781 or ENSLAFG00000031087
   Evidence: PMID 10529008, 8244999, 21995321, 23756265

229. UDP-Glucuronosyltransferase (UGT) ER (hyocholic acid) (HCA6GSr), EC 2.4.1.17
   UDP-glucuronate + Hyocholic acid; gamma-Muricholate -> UDP + Hyocholic acid-6glucuronide, HCA-6G  (endoplasmic reticulum)
   Genes: ENSLAFG00000028113 or ENSLAFG00000028119 or ENSLAFG00000030781 or ENSLAFG00000031087
   Evidence: PMID 10529008, 8244999, 23756265

230. UDP-Glucuronosyltransferase (UGT) (hyodeoxycholic acid) (HDCA24GSr), EC 2.4.1.17
   UDP-glucuronate + hyodeoxycholate -> H+ + UDP + Hyodeoxycholic acid-24glucuronide, HDCA-24G  (endoplasmic reticulum)
   Genes: ENSLAFG00000026824 or ENSLAFG00000028960
   Evidence: PMID 10529008, 8244999, 21995321, 23756265

231. UDP-Glucuronosyltransferase (UGT) ER (hyodeoxycholic acid) (HDCA6GSr), EC 2.4.1.17
   UDP-glucuronate + hyodeoxycholate -> H+ + UDP + Hyodeoxycholic acid-6glucuronide, HDCA-6G  (endoplasmic reticulum)
   Genes: ENSLAFG00000028113 or ENSLAFG00000028119 or ENSLAFG00000030781 or ENSLAFG00000031087
   Evidence: PMID 10529008, 8244999, 23756265

232. UDP-Glucuronosyltransferase (UGT) ER (lithocholic acid) (LCA24GSr), EC 2.4.1.17
   lithocholate + UDP-glucuronate -> UDP + Lithocholic acid-24glucuronide, CDCA-24G  (endoplasmic reticulum)
   Genes: ENSLAFG00000026824 or ENSLAFG00000028113 or ENSLAFG00000028119 or ENSLAFG00000028960 or ENSLAFG00000030781 or ENSLAFG00000031087
   Evidence: PMID 17058234, 23756265, 25210150

233. UDP-Glucuronosyltransferase (UGT) ER (lithocholic acid) (LCA3GSr), EC 2.4.1.17
   lithocholate + UDP-glucuronate -> UDP + Lithocholic acid-3glucuronide, CDCA-3G  (endoplasmic reticulum)
   Genes: ENSLAFG00000028113 or ENSLAFG00000028119 or ENSLAFG00000030781 or ENSLAFG00000031087
   Evidence: PMID 17058234, 23756265, 25210150, 16749861, 10529008, 21995321

234. Taurodeoxycholic acid sulfotransferase (TDCASULT), EC 2.8.2.14
   PAPS + taurodeoxycholate -> H+ + PAP + Taurodeoxycholic acid 3-sulfate  (cytosol)
   Genes: ENSLAFG00000025981 or ENSLAFG00000026535
   Evidence: PMID 16949895, 19131563, 25210150

235. HMR_10080
   ATP + CoA + alpha-muricholic acid -> AMP + PPi + alpha-muricholoyl-CoA  (cytosol)
   Evidence: PMID 17404808, 19498215

236. HMR_10092
   H2O + alpha-muricholoyl-CoA -> CoA + H+ + alpha-muricholic acid  (cytosol)
   Evidence: PMID 12810727, 6884990

237. HMR_10094, EC 6.2.1.7
   ATP + CoA + beta-muricholic acid -> AMP + PPi + beta-muricholoyl-CoA  (cytosol)
   Evidence: PMID 12810727, 6884990

238. HMR_10095
   H2O + beta-muricholoyl-CoA -> CoA + H+ + beta-muricholic acid  (cytosol)
   Evidence: PMID 12810727, 6884990

239. HMR_10097, EC 6.2.1.7
   ATP + CoA + omega-muricholic acid -> AMP + PPi + omega-muricholoyl-CoA  (cytosol)
   Evidence: PMID 12810727, 6884990

240. HMR_10098
   H2O + omega-muricholoyl-CoA -> CoA + H+ + omega-muricholic acid  (cytosol)
   Evidence: PMID 12810727, 6884990

241. HMR_10105, EC 6.2.1.7
   ATP + CoA + hyocholic acid -> AMP + PPi + hyocholoyl-CoA  (cytosol)
   Evidence: PMID 12810727, 6884990

242. HMR_10106
   H2O + hyocholoyl-CoA -> CoA + H+ + hyocholic acid  (cytosol)
   Evidence: PMID 12810727, 6884990

243. HMR_10111, EC 6.2.1.7
   ATP + CoA + dehydrocholic acid -> AMP + PPi + dehydrocholoyl-CoA  (cytosol)
   Evidence: PMID 12810727, 6884990

244. HMR_10112
   H2O + dehydrocholoyl-CoA -> CoA + H+ + dehydrocholic acid  (cytosol)
   Evidence: PMID 12810727, 6884990